KBase model GCF_000025685.1: Pentose phosphate pathway
Organism: Haloferax volcanii DS2
15 reactions and 18 genes.
The model file names no subsystems; reactions are grouped by the subsystem or pathway that their identifiers have in BiGG, VMH, KEGG or MetaCyc, so a group may be only a fragment of its pathway.

1. beta-D-Glucose:NAD+ 1-oxoreductase, EC 1.1.1.118, 1.1.1.47
   NAD + beta-D-Glucose <-> NADH + H+ + Gluconolactone  (cytosol)
   Genes: HVO_RS09900 and HVO_RS16600

2. beta-D-Glucose:NADP+ 1-oxoreductase, EC 1.1.1.119, 1.1.1.47
   NADP + beta-D-Glucose <-> NADPH + H+ + Gluconolactone  (cytosol)
   Genes: HVO_RS09900 and HVO_RS16600

3. D-Glucono-1,5-lactone lactonohydrolase, EC 3.1.1.17
   H2O + Gluconolactone -> H+ + GLCN  (cytosol)
   Genes: HVO_RS00400 and xacC

4. D-gluconate hydro-lyase (2-dehydro-3-deoxy-D-gluconate-forming), EC 4.2.1.140, 4.2.1.39
   GLCN -> H2O + 2-keto-3-deoxygluconate  (cytosol)
   Genes: HVO_RS11885 and dgoD and HVO_RS00180 and HVO_RS14750 and dgoD

5. ATP:2-dehydro-3-deoxy-D-gluconate 6-phosphotransferase, EC 2.7.1.178, 2.7.1.45
   ATP + 2-keto-3-deoxygluconate <-> ADP + H+ + 2-Keto-3-deoxy-6-phosphogluconate  (cytosol)
   Genes: kdgK2 and kdgK1

6. 2-dehydro-3-deoxy-D-gluconate-6-phosphate D-glyceraldehyde-3-phosphate-lyase, EC 4.1.2.-, 4.1.2.14
   2-Keto-3-deoxy-6-phosphogluconate <-> Pyruvate + Glyceraldehyde3-phosphate  (cytosol)
   Genes: HVO_RS03140 and HVO_RS03325 and HVO_RS09250

7. 2-deoxy-D-ribose-5-phosphate acetaldehyde-lyase (D-glyceraldehyde-3-phosphate-forming), EC 4.1.2.4
   deoxyribose-5-phosphate <-> Acetaldehyde + Glyceraldehyde3-phosphate  (cytosol)
   Genes: deoC

8. ATP:D-Gluconate 6-phosphotransferase, EC 2.7.1.12
   ATP + GLCN -> ADP + H+ + 6-Phospho-D-gluconate  (cytosol)

9. 6-Phospho-D-gluconate:NADP+ 2-oxidoreductase (decarboxylating), EC 1.1.1.351, 1.1.1.44
   NADP + 6-Phospho-D-gluconate -> NADPH + CO2 + D-Ribulose5-phosphate  (cytosol)
   Genes: gnd

10. D-ribose-5-phosphate aldose-ketose-isomerase, EC 5.3.1.6
   ribose-5-phosphate <-> D-Ribulose5-phosphate  (cytosol)
   Genes: rpiA

11. ATP:D-ribose 5-phosphotransferase, EC 2.7.1.15
   ATP + D-Ribose <-> ADP + H+ + ribose-5-phosphate  (cytosol)
   Genes: HVO_RS17310

12. ATP:D-ribose-5-phosphate diphosphotransferase, EC 2.7.6.1
   ATP + ribose-5-phosphate <-> AMP + H+ + PRPP  (cytosol)
   Genes: prs

13. Deoxyribokinase, EC 2.7.1.15
   ADP + H+ + deoxyribose-5-phosphate <-> ATP + Thyminose  (cytosol)
   Genes: HVO_RS17310

14. sedoheptulose-7-phosphate:D-glyceraldehyde-3-phosphate glyceronetransferase, EC 2.2.1.2
   D-fructose-6-phosphate + D-Erythrose4-phosphate -> Glyceraldehyde3-phosphate + Sedoheptulose7-phosphate  (cytosol)

15. D-Ribulose-5-phosphate 3-epimerase, EC 5.1.3.1
   D-Xylulose5-phosphate -> D-Ribulose5-phosphate  (cytosol)